One subsystem of EMBL GEMs Labrenzia suaedae DSM 22153, a genome-scale metabolic model of Labrenzia suaedae DSM 22153: 10 reactions and 18 genes.
The model file names no subsystems; reactions are grouped by the subsystem or pathway that their identifiers have in BiGG, VMH, KEGG or MetaCyc, so a group may be only a fragment of its pathway.

- Nicotinamide adenine dinucleotide phosphate + D-Serine <-> 2-Aminomalonate semialdehyde + H+ + Nicotinamide adenine dinucleotide phosphate - reduced in the cytosol. D-serine dehydrogenase, encoded by WP_073015696.1.
- Nicotinamide adenine dinucleotide phosphate + L-Serine <-> 2-Aminomalonate semialdehyde + H+ + Nicotinamide adenine dinucleotide phosphate - reduced in the cytosol. L-serine dehydrogenase (EC 1.1.1.276), encoded by WP_073010396.1 or WP_073015696.1.
- ATP + (R)-Glycerate -> D-Glycerate 2-phosphate + ADP + H+ in the cytosol. Glycerate kinase (EC 2.7.1.31), encoded by WP_073011526.1.
- 3-Phospho-D-glycerate + Nicotinamide adenine dinucleotide -> 3-Phosphohydroxypyruvate + H+ + Nicotinamide adenine dinucleotide - reduced in the cytosol. Phosphoglycerate dehydrogenase (EC 1.1.1.95), encoded by WP_073011298.1 or WP_073012525.1 or WP_073013568.1 or WP_073015057.1 or WP_073015298.1 or WP_073015340.1 or WP_073015603.1.
- 3-Phosphohydroxypyruvate + L-Glutamate -> 2-Oxoglutarate + O-Phospho-L-serine in the cytosol. Phosphoserine transaminase (EC 2.6.1.52), encoded by WP_073013570.1.
- H2O + O-Phospho-L-serine -> Phosphate + L-Serine in the cytosol. Phosphoserine phosphatase (L-serine) (EC 3.1.3.3), encoded by WP_073012578.1.
- L-Serine + 5,6,7,8-Tetrahydrofolate <-> Glycine + H2O + 5,10-Methylenetetrahydrofolate in the cytosol. Glycine hydroxymethyltransferase, reversible (EC 2.1.2.1), encoded by WP_073010253.1 or WP_073015003.1.
- Acetyl-CoA + Glycine <-> L-2-Amino-3-oxobutanoate + Coenzyme A in the cytosol. Glycine C-acetyltransferase (EC 2.3.1.37), encoded by WP_073010399.1.
- L-Serine -> Ammonium + Pyruvate in the cytosol. L-serine deaminase (EC 4.3.1.19), encoded by WP_073011097.1 or WP_073015002.1.
- Nicotinamide adenine dinucleotide + L-Threonine -> L-2-Amino-3-oxobutanoate + H+ + Nicotinamide adenine dinucleotide - reduced in the cytosol. L-threonine dehydrogenase (EC 1.1.1.103), encoded by WP_073009165.1.

Subsystem: Glycine and Serine Metabolism